Organism: Phaseolus vulgaris

Inferred computationally, by protein orthology, from the curated rice pathway; names of forms and residue numbers follow that pathway's proteins.

Steps, following the curated links (steps without a link are placed after those that make their inputs):

Step 1. Branched-chain amino acid aminotransferase
Equation: 2OG + L-Val -> KIV + L-Glu
Takes place in: cytosol
Catalysed by: ATBCAT-5, branched-chain-amino-acid:2-oxoglutarate transaminase activity (EC 2.6.1.42)
Where:
  2OG = 2-oxoglutarate(2-)
  L-Val = L-valine zwitterion
  KIV = 3-methyl-2-oxobutanoate
  L-Glu = L-glutamate(1-)
Follows, from another pathway: dihydroxy-acid dehydratase
Followed by: step 2

Step 2. 3-methyl-2-oxobutanoate hydroxymethyltransferase
Equation: 5,10-methylene-THF + KIV + H2O -> 2-dehydropantoate + THF
Takes place in: cytosol
Catalysed by: LOC137819177, 3-methyl-2-oxobutanoate hydroxymethyltransferase activity (EC 2.1.2.11)
Where:
  5,10-methylene-THF = (6R)-5,10-methylenetetrahydrofolic acid
  2-dehydropantoate = 2-dehydropantoic acid
  THF = (6S)-5,6,7,8-tetrahydrofolate(2-)

Step 3. Pantoate--beta-alanine ligase
Equation: L-pantoate + b-Ala + ATP -> PanK + PPi + AMP
Takes place in: cytosol
Catalysed by: PANC, pantoate-beta-alanine ligase activity (EC 6.3.2.1)
Where:
  L-pantoate = (R)-pantoate
  b-Ala = beta-alanine zwitterion
  PanK = (R)-pantothenate
Leads on, in another pathway, to: Pantothenate kinase

Genes (3): ATBCAT-5, LOC137819177, PANC

Name of the pathway: Pantothenate biosynthesis I
Plant Reactome R-PVU-1119496; GO: pantothenate biosynthetic process (GO:0015940)

Parent pathway: Cofactor biosyntheses